A KEGG organism pathway
Organism: Mycolicibacterium senegalense (Prokaryotes > Bacteria > Actinomycetota > Mycolicibacterium)
Projected from a reference pathway through KEGG orthologs, so not all of it need apply to this organism.

## Reactions
- D-Glucose 1-phosphate => dTDP-glucose. dTTP + D-Glucose 1-phosphate <=> Diphosphate + dTDP-glucose (R02328, EC 2.7.7.24). Catalysed by glucose-1-phosphate thymidylyltransferase: rfbA (K3U95_00200).
- dTDP-glucose => dTDP-4-oxo-6-deoxy-D-glucose. dTDP-glucose <=> dTDP-4-oxo-6-deoxy-D-glucose + H2O (R06513, EC 4.2.1.46). Catalysed by dTDP-glucose 4,6-dehydratase: K3U95_20735, rfbB (K3U95_06665).

Name of this pathway: Acarbose and validamycin biosynthesis - Mycolicibacterium senegalense
KEGG pathway msen00525
Class: Metabolism > Biosynthesis of other secondary metabolites
